Organism: Yersinia canariae. Proteins placed by automatic annotation (unreviewed entries).

Member: cellulose synthase (UDP-forming) (EC 2.4.1.12). Genes: bcsA (F0T03_21210, A0A857F4V9)
  [(1->4)-beta-D-glucosyl](n) + UDP-alpha-D-glucose = [(1->4)-beta-D-glucosyl](n+1) + UDP + H(+) [RHEA:19929]
Other members. Genes: bcsB (F0T03_21205, A0A857F4K1), bcsC (F0T03_21195, A0A857F4N1)

Pathway: bacterial cellulose biosynthesis (glycan metabolism) in Yersinia canariae.
